Phosphatidylcholine biosynthesis in Macrostomum lignano

Class: Phospholipid metabolism. Proteins placed by automatic annotation (unreviewed entries).

Other members. Genes: A0A1I8FYC4, A0A1I8G367, A0A1I8G608, A0A1I8G8G1, A0A1I8JLJ1, BOX15_Mlig001873g1 (A0A267FBK5), BOX15_Mlig002562g1 (A0A267GE27), BOX15_Mlig001873g2 (A0A267H911)
